# Cell wall organisation > hemicellulose > xyloglucan > modification and degradation > xyloglucan endotransglucosylase/hydrolase

Organism: Aquilegia oxysepala
Source: MapMan bin assignment (PLAZA 5.0)

Genes assigned to this bin (2):
- Aqoxy1G01132
- Aqoxy2G01716

Identifier: 21.2.1.2.6
Parent bin: Cell wall organisation > hemicellulose > xyloglucan > modification and degradation
